salicylate glucosides biosynthesis IV

Organism: Malus domestica
Source: MdomesticaCyc enzyme list, placed on PMN pathways by enzyme name (computationally predicted pathway/genome database)

Identifier: PWY-6762
Synonyms: SA glucosides biosynthesis IV; salicylate 2-O-β-D-glucoside biosynthesis; salicylic acid glucosides biosynthesis IV; SAG-β-D-glucoside biosynthesis; salicylic acid 2-O-β-D-glucoside biosynthesis
Pathway class: Salicylate Biosynthesis
Evidence in the reference record: experimental
References: PMID 20177744, 18248508

Summary (from the reference record of this pathway):
General Background Salicylic acid (salicylate; SA) is an aromatic compound commonly found throughout the plant kingdom that is also found in some bacteria. In plants SA affects numerous biological and physiological processes, including plant defense (via the systematic acquired resistance system [PMID 15283665, 12873532]), allelopathy, flowering, and stomatal movement. Given its important signaling role, plants often chemically modify SA by attaching glycosyl, methyl, or other groups to SA to alters its activity, volatility, or other properties. In particular, salicylate 2-O-β-D-glucoside (SAG) is believed to be more water-soluble than SA, thus enabling it enter the vacuole more easily via an ABC transporter or a H+-antiporter [PMID 15032822, 15871031]. This process may serve to prevent plants from being over-exposed to active SA and/or may enable the storage of this important signaling compound [PMID 18248508]. Notably, in some species, enzymes that perform this glucosylation are up-regulated as levels of SA rise. About This Pathway A number of plant species have been shown to catalyze the formation of SAG, such as Nicotiana tabacum (tobacco) [PMID 15871031], Populus (poplar) species and hybrids, [PMID 20177744, 17599371], Brassica napus [PMID 19449088], and Oryza sativa (rice) [PMID 12228500]. SAG may be further modified to produce additional salicylate glucosides that differ between species. For example, 2,5-dihydroxybenzoate 2-O-β-D-glucoside is made by Arabidopsis thaliana col (see salicylate glucosides biosynthesis I) [PMID 18248508].

Steps:
1. salicylate + UDP-α-D-glucose => salicylate 2-O-β-D-glucoside + UDP + H+ (EC 2.4.1; RXN-11658)
   enzyme: salicylate glucosyltransferase, encoded by MD02G1003300, MD05G1085700, MD05G1085800, MD05G1086200, MD05G1086300, MD15G1146500, MD15G1146700, MD17G1035900, MD17G1036700, MD17G1100000, MD17G1100300

Genes (11): MD02G1003300, MD05G1085700, MD05G1085800, MD05G1086200, MD05G1086300, MD15G1146500, MD15G1146700, MD17G1035900, MD17G1036700, MD17G1100000, MD17G1100300
